Amino acid metabolism > biosynthesis > aspartate family > aspartate-derived amino acids > methionine > S-methylmethionine cycle > methionine S-methyltransferase
Capsicum annuum, MapMan bin assignment (PLAZA 5.0)

Identifier: 4.1.2.2.6.3.2
Parent bin: Amino acid metabolism > biosynthesis > aspartate family > aspartate-derived amino acids > methionine > S-methylmethionine cycle

Genes assigned to this bin (1):
- CAN.G855.61
